Methanofuran biosynthesis in Methanothermobacter tenebrarum

Class: Cofactor biosynthesis. Proteins placed by automatic annotation (unreviewed entries).

Member: tyrosine decarboxylase (EC 4.1.1.25); aspartate 1-decarboxylase (EC 4.1.1.11). Genes: mfnA (DPC56_01640, A0A328PB36)
  L-tyrosine + H(+) = tyramine + CO2 [RHEA:14345]
  L-aspartate + H(+) = beta-alanine + CO2 [RHEA:19497]
Member: (5-formylfuran-3-yl)methyl phosphate synthase (EC 4.2.3.153). Genes: mfnB (DPC56_05180, A0A328PF41)
  2 D-glyceraldehyde 3-phosphate = 4-(hydroxymethyl)-2-furancarboxaldehyde phosphate + phosphate + 2 H2O [RHEA:43536]
